One subsystem of AGORA2 Halomonas campaniensis LS21, a genome-scale metabolic model of Halomonas campaniensis LS21, version 2.01: 47 reactions and 35 genes.
Reactions are grouped by the subsystem they have in other AGORA2 strains.

1. Adenylate Kinase, EC 2.7.4.3
   AMP + ATP <-> 2 ADP  (cytoplasm)
   Genes: FF32_RS02230
   Rhea 12976; KEGG R00127; MetaNetX MNXR95450

2. adenylate kinase (Inorganic triphosphate), EC 2.7.4.3
   AMP + triphosphate(5-) <-> ADP + Diphosphate  (cytoplasm)
   Genes: FF32_RS02230
   MetaNetX MNXR480

3. Adenylate Cyclase, EC 4.6.1.1
   ATP -> 3,5-cyclic AMP(1-) + Diphosphate  (cytoplasm)
   Genes: FF32_RS00400 or FF32_RS02265 or FF32_RS09640 or FF32_RS09640 or FF32_RS02265 or FF32_RS00400
   Rhea 15392; KEGG R00089; MetaNetX MNXR95444

4. ADPribose Diphosphatase, EC 3.6.1.13
   ADPribose + H2O -> AMP + 2 H+ + alpha-D-Ribose 5-phosphate  (cytoplasm)
   Genes: FF32_RS14950 or FF32_RS17550
   MetaNetX MNXR95480

5. Adenylosuccinate Synthase, EC 6.3.4.4
   L-aspartate + GTP + IMP -> N6-(1,2-Dicarboxyethyl)-AMP + GDP + 2 H+ + phosphate  (cytoplasm)
   Genes: FF32_RS17320
   Rhea 15756; KEGG R01135; MetaNetX MNXR95495

6. Ap4A hydrolase, EC 3.6.1.41
   P(1),P(4)-bis(5-adenosyl) tetraphosphate(4-) + H2O -> 2 ADP + 2 H+  (cytoplasm)
   Genes: FF32_RS01495
   MetaNetX MNXR734

7. 3, 5-Bisphosphate Nucleotidase, EC 3.1.3.7, 3.1.3.97
   H2O + adenosine 3,5-bismonophosphate(4-) -> AMP + phosphate  (cytoplasm)
   Genes: FF32_RS17905
   Rhea 10043; KEGG R00188; MetaNetX MNXR96321

8. Cytidylate Kinase (CMP), EC 2.7.4.14, 2.7.4.25
   ATP + CMP <-> ADP + CDP  (cytoplasm)
   Genes: FF32_RS15585
   Rhea 11603; KEGG R00512; MetaNetX MNXR97047

9. Nucleoside-Diphosphate Kinase (ATP:CDP), EC 2.7.4.6
   ATP + CDP <-> ADP + CTP  (cytoplasm)
   Genes: FF32_RS09085
   Rhea 25240; KEGG R00570; MetaNetX MNXR101936

10. dCTP deaminase, EC 3.5.4.13
   CTP + H2O + H+ -> Ammonium + UTP  (cytoplasm)
   Genes: FF32_RS13710
   MetaNetX MNXR82167

11. CTP Synthase (NH3), EC 6.3.4.2
   ATP + Ammonium + UTP -> ADP + CTP + 2 H+ + phosphate  (cytoplasm)
   Genes: FF32_RS09415
   Rhea 16600; KEGG R00571; MetaNetX MNXR96944

12. Nucleoside-Diphosphate Kinase (ATP:UDP), EC 2.7.4.6
   ATP + UDP <-> ADP + UTP  (cytoplasm)
   Genes: FF32_RS09085
   Rhea 25101; KEGG R00156; MetaNetX MNXR101935

13. Ribonucleoside-Diphosphate Reductase (CDP), EC 1.17.4.1
   CDP + Reduced thioredoxin -> dCDP + H2O + Oxidized thioredoxin  (cytoplasm)
   Genes: FF32_RS16730 and FF32_RS16735 and FF32_RS16725
   KEGG R02024; MetaNetX MNXR104064

14. Cytidylate Kinase (dCMP), EC 2.7.4.13, 2.7.4.14, 2.7.4.25
   ATP + dCMP <-> ADP + dCDP  (cytoplasm)
   Genes: FF32_RS15585
   Rhea 25097; KEGG R01665; MetaNetX MNXR97053

15. Nucleoside-Diphosphate Kinase (ATP:dCDP), EC 2.7.4.6
   ATP + dCDP <-> ADP + dCTP  (cytoplasm)
   Genes: FF32_RS09085
   Rhea 27681; KEGG R02326; MetaNetX MNXR101939

16. dCTP deaminase, EC 3.5.4.13
   dCTP + H2O + H+ -> dUTP + Ammonium  (cytoplasm)
   Genes: FF32_RS13710
   Rhea 22683; KEGG R02325; MetaNetX MNXR97201

17. Nucleoside-Diphosphate Kinase (ATP:dUDP), EC 2.7.4.6
   ATP + dUDP <-> ADP + dUTP  (cytoplasm)
   Genes: FF32_RS09085
   Rhea 28585; KEGG R02331; MetaNetX MNXR101938

18. Deoxyguanylate Kinase (dGMP:ATP), EC 2.7.4.12, 2.7.4.13, 2.7.4.8
   ATP + dGMP <-> ADP + dGDP  (cytoplasm)
   Genes: FF32_RS05740
   Rhea 12700; KEGG R02090; MetaNetX MNXR97320

19. Nucleoside-Diphosphate Kinase (ATP:dGDP), EC 2.7.4.6
   ATP + dGDP <-> ADP + dGTP  (cytoplasm)
   Genes: FF32_RS09085
   Rhea 27693; KEGG R01857; MetaNetX MNXR96118

20. Deoxyuridine Phosphorylase, EC 2.4.2.1, 2.4.2.2, 2.4.2.3, 2.4.2.4
   Deoxyuridine + phosphate <-> 2-Deoxy-D-ribose 1-phosphate + uracil  (cytoplasm)
   Genes: FF32_RS00915 or FF32_RS10285
   Rhea 22827; KEGG R02484; MetaNetX MNXR97818

21. hypoxanthine dehydrogenase, EC 1.17.1.4
   H2O + Hypoxanthine + NAD+ -> H+ + NADH + Xanthine  (cytoplasm)
   Genes: FF32_RS07675 or FF32_RS14025 or FF32_RS14030 or FF32_RS07680 or FF32_RS07680 or FF32_RS14030
   Rhea 24673; KEGG R01768; MetaNetX MNXR100747

22. Purine-Nucleoside Phosphorylase (Xanthosine), EC 2.4.2.-, 2.4.2.1
   phosphate + xanthosine <-> alpha-D-Ribose 1-phosphate + Xanthine  (cytoplasm)
   Genes: FF32_RS00915 or FF32_RS10285
   Rhea 27641; KEGG R02297; MetaNetX MNXR103349

23. Purine-Nucleoside Phosphorylase (Adenosine), EC 2.4.2.1
   Adenosine + phosphate <-> Adenine + alpha-D-Ribose 1-phosphate  (cytoplasm)
   Genes: FF32_RS00915 or FF32_RS10285
   Rhea 27645; KEGG R01561; MetaNetX MNXR103343

24. IMP Dehydrogenase, EC 1.1.1.205
   H2O + IMP + NAD+ -> H+ + NADH + Xanthosine 5-phosphate  (cytoplasm)
   Genes: FF32_RS10255 or FF32_RS09690
   Rhea 11711; KEGG R01130; MetaNetX MNXR100830

25. GMP Synthase, EC 6.3.5.2
   ATP + L-glutamine + H2O + Xanthosine 5-phosphate -> AMP + L-glutamate + GMP + 2 H+ + Diphosphate  (cytoplasm)
   Genes: FF32_RS10215
   Rhea 11683; KEGG R01231; MetaNetX MNXR100384

26. Guanylate Kinase (GMP:ATP), EC 2.7.4.8
   ATP + GMP <-> ADP + GDP  (cytoplasm)
   Genes: FF32_RS05740
   Rhea 20783; KEGG R00332; MetaNetX MNXR100144

27. guanylate kinase (GMPdATP), EC 2.7.4.8
   dATP + GMP <-> dADP + GDP  (cytoplasm)
   Genes: FF32_RS05740
   MetaNetX MNXR69139

28. Nucleoside-Diphosphate Kinase (ATP:dADP), EC 2.7.4.6
   ATP + dADP <-> ADP + dATP  (cytoplasm)
   Genes: FF32_RS09085
   Rhea 27677; KEGG R01137; MetaNetX MNXR101940

29. ATP:AMP Phosphotransferase Ec:2.7.4.11
   ATP + dAMP(2-) <-> ADP + dADP  (cytoplasm)
   Genes: FF32_RS02230
   MetaNetX MNXR68634

30. 5-Nucleotidase (GMP), EC 3.1.3.5
   GMP + H2O -> Guanosine + phosphate  (cytoplasm)
   Genes: FF32_RS12920
   Rhea 27717; KEGG R01227; MetaNetX MNXR100381

31. 5-Nucleotidase (XMP), EC 3.1.3.5
   H2O + Xanthosine 5-phosphate -> phosphate + xanthosine  (cytoplasm)
   Genes: FF32_RS12920
   Rhea 28533; KEGG R02719; MetaNetX MNXR102029

32. Nucleoside-Diphosphate Kinase (ATP:GDP), EC 2.7.4.6
   ATP + GDP <-> ADP + GTP  (cytoplasm)
   Genes: FF32_RS09085
   Rhea 27689; KEGG R00330; MetaNetX MNXR96119

33. 5-Nucleotidase (dAMP), EC 3.1.3.5, 3.1.3.89
   dAMP(2-) + H2O -> 2-deoxyadenosine + phosphate  (cytoplasm)
   Genes: FF32_RS12920
   Rhea 29374; KEGG R02088; MetaNetX MNXR102036

34. Deoxyadenosine Deaminase, EC 3.5.4.4
   2-deoxyadenosine + H2O + H+ -> Deoxyinosine + Ammonium  (cytoplasm)
   Genes: FF32_RS13985
   Rhea 28193; KEGG R02556; MetaNetX MNXR97076

35. 5-Nucleotidase (AMP), EC 3.1.3.5
   AMP + H2O -> Adenosine + phosphate  (cytoplasm)
   Genes: FF32_RS12920
   Rhea 29378; KEGG R00183; MetaNetX MNXR102037

36. 5-Nucleotidase (dGMP), EC 3.1.3.5, 3.1.3.89
   dGMP + H2O -> Deoxyguanosine + phosphate  (cytoplasm)
   Genes: FF32_RS12920
   Rhea 29382; KEGG R01968; MetaNetX MNXR102038

37. guanosine-3,5-bis(diphosphate) 3-diphosphatase, EC 3.1.7.2
   H2O + Guanosine 3,5-bis(diphosphate) -> GDP + Diphosphate  (cytoplasm)
   Genes: FF32_RS05730
   MetaNetX MNXR69771

38. Ribonucleoside-Diphosphate Reductase (ADP), EC 1.17.4.1
   ADP + Reduced thioredoxin -> dADP + H2O + Oxidized thioredoxin  (cytoplasm)
   Genes: FF32_RS16725 and FF32_RS16735 and FF32_RS16730
   KEGG R02017; MetaNetX MNXR104060

39. Ribonucleoside-Diphosphate Reductase (GDP), EC 1.17.4.1
   GDP + Reduced thioredoxin -> dGDP + H2O + Oxidized thioredoxin  (cytoplasm)
   Genes: FF32_RS16730 and FF32_RS16735 and FF32_RS16725
   KEGG R02019; MetaNetX MNXR104062

40. Ribonucleoside-Diphosphate Reductase (UDP), EC 1.17.4.1
   Reduced thioredoxin + UDP -> dUDP + H2O + Oxidized thioredoxin  (cytoplasm)
   Genes: FF32_RS16735 and FF32_RS16725 and FF32_RS16730
   KEGG R02018; MetaNetX MNXR104066

41. Sulfate Adenylyltransferase, EC 2.7.7.4
   ATP + H+ + sulfate -> 5-adenylyl sulfate(2-) + Diphosphate  (cytoplasm)
   Genes: FF32_RS17535 or FF32_RS17915 or FF32_RS17910 or FF32_RS17530
   KEGG R00529; MetaNetX MNXR104240

42. Adenylyl-Sulfate Kinase, EC 2.7.1.25
   5-adenylyl sulfate(2-) + ATP -> ADP + H+ + Phosphoadenosine phosphosulfate  (cytoplasm)
   Genes: FF32_RS17910
   Rhea 24155; KEGG R00509; MetaNetX MNXR95159

43. Thymidylate Synthase, EC 2.1.1.45
   dUMP + 5,10-Methylenetetrahydrofolate -> 7,8-Dihydrofolate + dTMP  (cytoplasm)
   Genes: FF32_RS18110
   KEGG R02101; MetaNetX MNXR104889

44. DTMP Kinase, EC 2.7.4.12, 2.7.4.13, 2.7.4.9
   ATP + dTMP -> ADP + dTDP  (cytoplasm)
   Genes: FF32_RS16790
   Rhea 13520; KEGG R02094; MetaNetX MNXR97804

45. Nucleoside-Diphosphate Kinase (ATP:dTDP), EC 2.7.4.6
   ATP + dTDP <-> ADP + dTTP  (cytoplasm)
   Genes: FF32_RS09085
   Rhea 27685; KEGG R02093; MetaNetX MNXR101937

46. ITPcytidine 5-phosphotransferase, EC 2.7.4.14
   Cytidine + ITP(3-) -> CMP + H+ + IDP(3-)  (cytoplasm)
   Genes: FF32_RS15585
   MetaNetX MNXR73711

47. Nucleoside-Diphosphate Kinase (ATP:IDP), EC 2.7.4.6
   ATP + IDP(3-) <-> ADP + ITP(3-)  (cytoplasm)
   Genes: FF32_RS09085
   Rhea 30350; KEGG R00722; MetaNetX MNXR101941

Genes: FF32_RS02230, FF32_RS00400, FF32_RS02265, FF32_RS09640, FF32_RS14950, FF32_RS17550, FF32_RS17910, FF32_RS17320, FF32_RS01495, FF32_RS17905, FF32_RS09415, FF32_RS15585, FF32_RS13985, FF32_RS13710, FF32_RS05740, FF32_RS16790, FF32_RS00915, FF32_RS10285, FF32_RS10215, FF32_RS07675, FF32_RS14025, FF32_RS14030, FF32_RS07680, FF32_RS10255, FF32_RS09690, FF32_RS09085, FF32_RS12920, FF32_RS05730, FF32_RS16725, FF32_RS16735, FF32_RS16730, FF32_RS17535, FF32_RS17915, FF32_RS17530, FF32_RS18110

Subsystem: Nucleotide interconversion